MapMan bin: Protein biosynthesis > ribosome biogenesis > small ribosomal subunit (SSU) > SSU processome > pre-40S ribosomal subunit nuclear assembly > MPP10 module > assembly factor (Mpp10)
Species: Carpinus fangiana
Database: MapMan bin assignment (PLAZA 5.0)
Identifier: 17.1.3.2.1.1.3
Parent bin: Protein biosynthesis > ribosome biogenesis > small ribosomal subunit (SSU) > SSU processome > pre-40S ribosomal subunit nuclear assembly > MPP10 module

Genes assigned to this bin (1):
- Cfa019150
